Vitamins and Cofactor Biosynthesis in Flavobacterium saccharophilum DSM 1811
Subsystem of EMBL GEMs Flavobacterium saccharophilum DSM 1811, a genome-scale metabolic model of Flavobacterium saccharophilum DSM 1811. It holds 4 reactions and 3 genes.
The model file names no subsystems; reactions are grouped by the subsystem or pathway that their identifiers have in BiGG, VMH, KEGG or MetaCyc, so a group may be only a fragment of its pathway.

- CoA + H2O -> 2 H+ + Pantetheine 4'-phosphate + Adenosine 3',5'-bisphosphate in the cytosol. Acyl Carrier Protein Synthase (EC 3.6.1.-), encoded by WP_072971570.1.
- 2 S-Adenosyl-L-methionine + Coproporphyrinogen III + 2 NADPH + 2 Ferredoxin (oxidized form 4:2) -> 2 CO2 + 2 5'-Deoxyadenosine + 2 H+ + 2 L-Methionine + 2 NADP+ + Protoporphyrinogen IX + 2 Ferredoxin (reduced form 4:2) in the cytosol. Oxygen Independent coproporphyrinogen-III oxidase, encoded by WP_072970314.1.
- FADH2 + H+ + 5,10-Methylenetetrahydrofolate -> 5-Methyltetrahydrofolate + FAD in the cytosol. 5,10-methylenetetrahydrofolate reductase (FADH2) (EC 1.7.99.5), no gene assigned.
- D-4'-Phosphopantothenate + CTP + L-Cysteine -> N-((R)-4-Phosphopantothenoyl)-L-cysteine + CDP + H+ + Phosphate in the cytosol. Phosphopantothenate-cysteine ligase (EC 6.3.2.5), encoded by WP_072971127.1.

Genes: WP_072971570.1, WP_072970314.1, WP_072971127.1